MapMan bin: Cell cycle organisation > cell cycle control > cyclin-dependent regulation > cyclin-dependent protein kinase inhibitor activities > inhibitor (SIM)
Species: Lactuca sativa
Database: MapMan bin assignment (PLAZA 5.0)
Identifier: 13.1.1.3.2
Parent bin: Cell cycle organisation > cell cycle control > cyclin-dependent regulation > cyclin-dependent protein kinase inhibitor activities

Genes assigned to this bin (14):
Lsat_1_v5_gn_4_183900, Lsat_1_v5_gn_5_153761, Lsat_1_v5_gn_8_75760, Lsat_1_v5_gn_5_169301, Lsat_1_v5_gn_2_118420, Lsat_1_v5_gn_9_31541, Lsat_1_v5_gn_9_23241, Lsat_1_v5_gn_9_70641, Lsat_1_v5_gn_4_4281, Lsat_1_v5_gn_8_22700, Lsat_1_v5_gn_6_48040, Lsat_1_v5_gn_8_15240, Lsat_1_v5_gn_2_91461, Lsat_1_v5_gn_0_39801
